A KEGG organism pathway
Organism: Burkholderia latens (Prokaryotes > Bacteria > Betaproteobacteria > Burkholderia)
Derived from the reference map by orthology, which does not show that the pathway is active here.

Interactions and regulation (reference wiring, genes placed by orthology):
  UDPMurNAc(oyl-L-Ala-D-gamma-Glu-L-Lys-D-Ala-D-Ala) inhibits WK25_26885 [ampR].
  WK25_26885 [ampR] represses expression of ampC.
  WK25_27550 [ompU] activates beta-Lactam antibiotics.
  beta-Lactam antibiotics inhibits WK25_00765 [mrcA] group (WK25_00765 [mrcA], WK25_09460 [mrcA], WK25_24145 [mrcA], WK25_28150 [mrcA], WK25_28770 [mrcA]), WK25_15110 [mrdA], WK25_02655 [ftsI]/WK25_23615 [ftsI] and the complex of WK25_12645 [acrB] group (WK25_12645 [acrB], WK25_19300 [acrB], WK25_23900 [acrB], WK25_07995 [mexY]) + WK25_12650 [acrA] group (WK25_12650 [acrA], WK25_19295 [acrA], WK25_23895 [acrA], WK25_07990 [mexX]) + WK25_25905 [tolC] group (WK25_25905 [tolC], WK25_02430 [oprM], WK25_07070 [oprM], WK25_07430 [oprM], WK25_08000 [oprM], WK25_12640 [oprM], WK25_15995 [oprM], WK25_17570 [oprM], WK25_19290 [oprM], WK25_24480 [oprM]).
  beta-Lactam antibiotics indirectly activates WK25_15050 [ampG] and oppB group (oppB, oppD, WK25_29150 [oppA], WK25_29140 [oppC], WK25_29130 [oppF]).
  oppB group indirectly activates WK25_05410 [nagZ].
  WK25_15050 [ampG] indirectly activates WK25_05410 [nagZ].
  WK25_05410 [nagZ] indirectly inhibits WK25_26885 [ampR].
  WK25_07985 [mexZ] represses expression of WK25_07990 [mexX] and WK25_07995 [mexY].
  ampC inhibits beta-Lactam antibiotics.
  WK25_25420 [penP]/WK25_26880 [penP] inhibits beta-Lactam antibiotics.

Genes:
  WK25_27550: porin [K08720]
  WK25_15050: AmpG family muropeptide MFS transporter [K08218]
  WK25_05410: beta-hexosaminidase [K01207; EC 3.2.1.52]
  WK25_26885: LysR family transcriptional regulator [K17850]
  ampC (WK25_18470): class C beta-lactamase [K01467; EC 3.5.2.6]
  WK25_29150: peptide ABC transporter substrate-binding protein [K15580]
  oppB (WK25_29145): oligopeptide transporter permease [K15581]
  WK25_29140: peptide ABC transporter permease [K15582]
  oppD (WK25_29135): oligopeptide transporter ATP-binding component [K15583]
  WK25_29130: peptide ABC transporter ATP-binding protein [K10823]
  WK25_25420: class A beta-lactamase [K17836; EC 3.5.2.6]
  WK25_26880: class A beta-lactamase [K17836; EC 3.5.2.6]
  WK25_07985: TetR family transcriptional regulator [K18129]
  WK25_07990: multidrug transporter [K18094]
  WK25_07995: multidrug transporter [K18095]
  WK25_12650: hemolysin D [K03585]
  WK25_19295: RND transporter MFP subunit [K03585]
  WK25_23895: RND transporter MFP subunit [K03585]
  WK25_12645: multidrug transporter [K18138]
  WK25_19300: RND transporter [K18138]
  WK25_23900: RND transporter [K18138]
  WK25_02430: RND transporter [K18139]
  WK25_07070: RND transporter [K18139]
  WK25_07430: MarR family transcriptional regulator [K18139]
  WK25_08000: multidrug transporter [K18139]
  WK25_12640: multidrug transporter [K18139]
  WK25_15995: MarR family transcriptional regulator [K18139]
  WK25_17570: multidrug transporter [K18139]
  WK25_19290: RND transporter [K18139]
  WK25_24480: RND transporter [K18139]
  WK25_25905: RND transporter [K12340]
  WK25_00765: penicillin-binding protein [K05366; EC 2.4.99.28, 3.4.16.4]
  WK25_09460: penicillin-binding protein [K05366; EC 2.4.99.28, 3.4.16.4]
  WK25_24145: penicillin-binding protein [K05366; EC 2.4.99.28, 3.4.16.4]
  WK25_28150: penicillin-binding protein [K05366; EC 2.4.99.28, 3.4.16.4]
  WK25_28770: penicillin-binding protein [K05366; EC 2.4.99.28, 3.4.16.4]
  WK25_15110: penicillin-binding protein 2 [K05515; EC 3.4.16.4]
  WK25_02655: cell division protein [K03587; EC 3.4.16.4]
  WK25_23615: cell division protein [K03587; EC 3.4.16.4]

Name of this pathway: beta-Lactam resistance - Burkholderia latens
KEGG pathway blat01501
Class: Human Diseases > Drug resistance: antimicrobial
